Mismatch repair - Roseomonas mucosa
KEGG pathway rmuc03430
Organism: Roseomonas mucosa (Prokaryotes > Bacteria > Alphaproteobacteria > Roseomonas)
Derived from the reference map by orthology, which does not show that the pathway is active here.
Only part of this genome's gene assignments is listed here.
Class: Genetic Information Processing > Replication and repair

Genes
  ligA (FOB66_15025): NAD-dependent DNA ligase LigA [K01972; EC 6.5.1.2]
  dnaE (FOB66_12210): DNA polymerase III subunit alpha [K02337; EC 2.7.7.7]
  FOB66_13925: DNA polymerase III subunit beta [K02338; EC 2.7.7.7]
  FOB66_06355: DNA polymerase III subunit chi [K02339; EC 2.7.7.7]
  FOB66_20430: DNA polymerase III subunit delta [K02340; EC 2.7.7.7]
  FOB66_10725: DNA polymerase III subunit delta' [K02341; EC 2.7.7.7]
  dnaQ (FOB66_18590): DNA polymerase III subunit epsilon [K02342; EC 2.7.7.7]
  FOB66_20245: 3'-5' exonuclease [K02342; EC 2.7.7.7]
  FOB66_19210: DNA polymerase III subunit gamma/tau [K02343; EC 2.7.7.7]
  ssb (FOB66_01315): single-strand DNA-binding protein [K03111]
  ssb (FOB66_10570): single-strand DNA-binding protein [K03111]
  mutS (FOB66_03975): DNA mismatch repair protein MutS [K03555]
  mutL (FOB66_04395): DNA mismatch repair protein MutL [K03572]
  FOB66_22530: exodeoxyribonuclease VII large subunit [K03601; EC 3.1.11.6]
  xseB (FOB66_09320): exodeoxyribonuclease VII small subunit [K03602; EC 3.1.11.6]
  FOB66_00905: AAA family ATPase [K03657; EC 5.6.2.4]
  FOB66_15075: AAA family ATPase [K03657; EC 5.6.2.4]
  recJ (FOB66_09015): single-stranded-DNA-specific exonuclease [K07462; EC 3.1.-.-]
